# Phenylalanine metabolism - Zobellella sp. DQSA1
KEGG pathway zob00360
Organism: Zobellella sp. DQSA1 (Prokaryotes > Bacteria > other Gammaproteobacteria > Zobellella)
Projected from a reference pathway through KEGG orthologs, so not all of it need apply to this organism.
Only part of this genome's gene assignments is listed here.
Class: Metabolism > Amino acid metabolism

Trans-cinnamate degradation, trans-cinnamate => acetyl-CoA (module M00545, complete in this genome)
(1) trans-Cinnamate => cis-3-(3-Carboxyethenyl)-3,5-cyclohexadiene-1,2-diol. trans-Cinnamate + Oxygen + NADH + H+ <=> cis-3-(3-Carboxyethenyl)-3,5-cyclohexadiene-1,2-diol + NAD+ (R06783, EC 1.14.12.19). Catalysed by 3-phenylpropionate/trans-cinnamate dioxygenase ferredoxin reductase component: ACEVBK_05080; 3-phenylpropionate/trans-cinnamate dioxygenase subunit alpha: hcaE (ACEVBK_16175); 3-phenylpropionate/trans-cinnamate dioxygenase subunit beta: hcaF (ACEVBK_16180); 3-phenylpropionate/trans-cinnamate dioxygenase ferredoxin component: hcaC (ACEVBK_16185).
(2) cis-3-(3-Carboxyethenyl)-3,5-cyclohexadiene-1,2-diol => trans-2,3-Dihydroxycinnamate. cis-3-(3-Carboxyethenyl)-3,5-cyclohexadiene-1,2-diol + NAD+ <=> trans-2,3-Dihydroxycinnamate + NADH + H+ (R06785, EC 1.3.1.87). Catalysed by 2,3-dihydroxy-2,3-dihydrophenylpropionate dehydrogenase: hcaB (ACEVBK_16190).
(3) From the substrate of step 1: trans-Cinnamate => trans-3-Hydroxycinnamate. Reaction R06781.
(4) trans-3-Hydroxycinnamate => trans-2,3-Dihydroxycinnamate. Reaction R06787.
(5) trans-2,3-Dihydroxycinnamate => 2-Hydroxy-6-ketononatrienedioate. trans-2,3-Dihydroxycinnamate + Oxygen <=> 2-Hydroxy-6-ketononatrienedioate (R06788, EC 1.13.11.16). Catalysed by 2,3-dihydroxyphenylpropionate 1,2-dioxygenase: mhpB (ACEVBK_16290).
(6) 2-Hydroxy-6-ketononatrienedioate => 2-Hydroxy-2,4-pentadienoate. Reaction R06789.
(7) 2-Hydroxy-2,4-pentadienoate => 4-Hydroxy-2-oxopentanoate. 2-Hydroxy-2,4-pentadienoate + H2O <=> 4-Hydroxy-2-oxopentanoate (R02601, EC 4.2.1.80). Catalysed by 2-keto-4-pentenoate hydratase: mhpD (ACEVBK_16280).
(8) 4-Hydroxy-2-oxopentanoate => Acetaldehyde. Acetaldehyde + Pyruvate <=> 4-Hydroxy-2-oxopentanoate (R00750, EC 4.1.3.39). Catalysed by 4-hydroxy 2-oxovalerate aldolase: dmpG (ACEVBK_16270).
(9) Acetaldehyde <=> Acetyl-CoA. Acetaldehyde + CoA + NAD+ <=> Acetyl-CoA + NADH + H+ (R00228, EC 1.2.1.10). Catalysed by acetaldehyde dehydrogenase: ACEVBK_16275.

Further reactions
* 3-Oxo-5,6-dehydrosuberyl-CoA => 5-Carboxy-2-pentenoyl-CoA. 3-Oxo-5,6-dehydrosuberyl-CoA + CoA <=> 5-Carboxy-2-pentenoyl-CoA + Acetyl-CoA (R09839, EC 2.3.1.223). Catalysed by 3-oxo-5,6-didehydrosuberyl-CoA/3-oxoadipyl-CoA thiolase: pcaF (ACEVBK_17055).
* 3-Oxoadipyl-CoA => Succinyl-CoA. Succinyl-CoA + Acetyl-CoA <=> CoA + 3-Oxoadipyl-CoA (R00829, EC 2.3.1.174). Catalysed by 3-oxo-5,6-didehydrosuberyl-CoA/3-oxoadipyl-CoA thiolase: pcaF.
* 3-(2,3-Dihydroxyphenyl)propanoate => 2-Hydroxy-6-oxonona-2,4-diene-1,9-dioate. 3-(2,3-Dihydroxyphenyl)propanoate + Oxygen <=> 2-Hydroxy-6-oxonona-2,4-diene-1,9-dioate (R04376, EC 1.13.11.16). Catalysed by 2,3-dihydroxyphenylpropionate 1,2-dioxygenase: mhpB.
* Phenylpropanoate => cis-3-(Carboxy-ethyl)-3,5-cyclo-hexadiene-1,2-diol. Phenylpropanoate + Oxygen + NADH + H+ <=> cis-3-(Carboxy-ethyl)-3,5-cyclo-hexadiene-1,2-diol + NAD+ (R06782, EC 1.14.12.19). Catalysed by 3-phenylpropionate/trans-cinnamate dioxygenase ferredoxin reductase component: ACEVBK_05080; 3-phenylpropionate/trans-cinnamate dioxygenase subunit alpha: hcaE; 3-phenylpropionate/trans-cinnamate dioxygenase subunit beta: hcaF; 3-phenylpropionate/trans-cinnamate dioxygenase ferredoxin component: hcaC.
* cis-3-(Carboxy-ethyl)-3,5-cyclo-hexadiene-1,2-diol => 3-(2,3-Dihydroxyphenyl)propanoate. cis-3-(Carboxy-ethyl)-3,5-cyclo-hexadiene-1,2-diol + NAD+ <=> 3-(2,3-Dihydroxyphenyl)propanoate + NADH + H+ (R06784, EC 1.3.1.87). Catalysed by 2,3-dihydroxy-2,3-dihydrophenylpropionate dehydrogenase: hcaB.
* Phenylpyruvate <=> L-Phenylalanine. L-Phenylalanine + 2-Oxoglutarate <=> Phenylpyruvate + L-Glutamate (R00694, EC 2.6.1.9). Catalysed by histidinol-phosphate aminotransferase: hisC (ACEVBK_07770), hisC (ACEVBK_10605).
* L-Phenylalanine => 2-Phenylacetamide. L-Phenylalanine + Oxygen <=> 2-Phenylacetamide + CO2 (R00698, EC 1.11.1.21). Catalysed by catalase-peroxidase: katG (ACEVBK_19460).
* L-Phenylalanine => L-Tyrosine. Tetrahydrobiopterin + L-Phenylalanine + Oxygen <=> Dihydrobiopterin + L-Tyrosine + H2O (R01795, EC 1.14.16.1). Catalysed by phenylalanine-4-hydroxylase: phhA (ACEVBK_04380).

Modules complete in this genome
* Trans-cinnamate degradation, trans-cinnamate => acetyl-CoA (M00545)
